RNA biosynthesis > transcriptional regulation > bZIP  transcription factor superfamily > TGA transcription factor activity > transcription factor (TGA)
Calamus simplicifolius, MapMan bin assignment (PLAZA 5.0)

Identifier: 15.5.4.4.1
Parent bin: RNA biosynthesis > transcriptional regulation > bZIP  transcription factor superfamily > TGA transcription factor activity

Genes assigned to this bin (19):
CALSI_Maker00000971, CALSI_Maker00001317, CALSI_Maker00005265, CALSI_Maker00006546, CALSI_Maker00007855, CALSI_Maker00012893, CALSI_Maker00013132, CALSI_Maker00017138, CALSI_Maker00021838, CALSI_Maker00021839, CALSI_Maker00022791, CALSI_Maker00027575, CALSI_Maker00029125, CALSI_Maker00031269, CALSI_Maker00031414, CALSI_Maker00032335, CALSI_Maker00032377, CALSI_Maker00039104, CALSI_Maker00047700
